Glycerophospholipid metabolism - Paenarthrobacter ureafaciens
KEGG pathway pue00564
Organism: Paenarthrobacter ureafaciens (Prokaryotes > Bacteria > Actinomycetota > Paenarthrobacter)
The steps and any description are KEGG's general ones. This genome's genes are matched to them by orthology.
Class: Metabolism > Lipid metabolism

Reactions:
* Phosphatidate => CDP-diacylglycerol. CTP + Phosphatidate <=> Diphosphate + CDP-diacylglycerol (R01799, EC 2.7.7.41). Catalysed by phosphatidate cytidylyltransferase: FV140_07395.
* 1,2-Diacyl-sn-glycerol => Phosphatidate. ATP + 1,2-Diacyl-sn-glycerol <=> ADP + Phosphatidate (R02240, EC 2.7.1.107). Catalysed by diacylglycerol kinase (ATP): FV140_17015, FV140_21690.
* sn-Glycero-3-phosphocholine => sn-Glycerol 3-phosphate + Choline. sn-Glycero-3-phosphocholine + H2O <=> Choline + sn-Glycerol 3-phosphate (R01030, EC 3.1.4.46). Catalysed by glycerophosphoryl diester phosphodiesterase: FV140_00290, FV140_02175, FV140_02385.
* sn-Glycerol 3-phosphate <=> Glycerone phosphate. sn-Glycerol 3-phosphate + NAD+ <=> Glycerone phosphate + NADH + H+ (R00842, EC 1.1.1.94). Catalysed by glycerol-3-phosphate dehydrogenase (NAD(P)+): FV140_13715.
* 1-Acyl-sn-glycerol 3-phosphate => Phosphatidate. Phosphatidate + CoA <=> 1-Acyl-sn-glycerol 3-phosphate + Acyl-CoA (R02241, EC 2.3.1.51). Catalysed by 1-acyl-sn-glycerol-3-phosphate acyltransferase: FV140_08150, FV140_08345, FV140_10550, FV140_13720.
* sn-Glycerol 3-phosphate <=> Glycerone phosphate. sn-Glycerol 3-phosphate + NADP+ <=> Glycerone phosphate + NADPH + H+ (R00844, EC 1.1.1.94). Catalysed by glycerol-3-phosphate dehydrogenase (NAD(P)+): FV140_13715.
* sn-Glycerol 3-phosphate <=> Glycerone phosphate. sn-Glycerol 3-phosphate + FAD <=> Glycerone phosphate + FADH2 (R00848, EC 1.1.5.3). Catalysed by glycerol-3-phosphate dehydrogenase: FV140_11395, FV140_15665.
* sn-Glycero-3-phosphoethanolamine => Ethanolamine + sn-Glycerol 3-phosphate. sn-Glycero-3-phosphoethanolamine + H2O <=> Ethanolamine + sn-Glycerol 3-phosphate (R01470, EC 3.1.4.46). Catalysed by glycerophosphoryl diester phosphodiesterase: FV140_00290, FV140_02175, FV140_02385.
* CDP-diacylglycerol + Phosphatidylglycerol => Cardiolipin. Phosphatidylglycerol + CDP-diacylglycerol <=> Cardiolipin + CMP (R02030, EC 2.7.8.41). Catalysed by cardiolipin synthase (CMP-forming): FV140_07340.
* Phosphatidylglycerol => Cardiolipin. 2 Phosphatidylglycerol <=> Cardiolipin + Glycerol (R07390, EC 2.7.8.-). Catalysed by cardiolipin synthase A/B: cls (FV140_19030).
